L-tryptophan biosynthesis in Pedobacter hartonius

Class: Amino-acid biosynthesis. Proteins placed by automatic annotation (unreviewed entries).

Sub-pathway: L-tryptophan from chorismate
Step 2 of 5: anthranilate phosphoribosyltransferase (EC 2.4.2.18). Genes: trpD (SAMN05443550_10418, A0A1H4CF18)
  N-(5-phospho-beta-D-ribosyl)anthranilate + diphosphate = 5-phospho-alpha-D-ribose 1-diphosphate + anthranilate [RHEA:11768]
Step 3 of 5: phosphoribosylanthranilate isomerase (EC 5.3.1.24). Genes: trpF (SAMN05443550_10419, A0A1H4CE92)
  N-(5-phospho-beta-D-ribosyl)anthranilate = 1-(2-carboxyphenylamino)-1-deoxy-D-ribulose 5-phosphate [RHEA:21540]
Step 4 of 5: indole-3-glycerol-phosphate synthase (EC 4.1.1.48). Genes: trpC (SAMN05443550_12210, A0A1H4HK34)
  1-(2-carboxyphenylamino)-1-deoxy-D-ribulose 5-phosphate + H(+) = (1S,2R)-1-C-(indol-3-yl)glycerol 3-phosphate + CO2 + H2O [RHEA:23476]
Step 5 of 5: tryptophan synthase (EC 4.2.1.20). Genes: trpB (SAMN05443550_10420, A0A1H4CEC2), trpA (SAMN05443550_10421, A0A1H4CEF1)
  (1S,2R)-1-C-(indol-3-yl)glycerol 3-phosphate + L-serine = D-glyceraldehyde 3-phosphate + L-tryptophan + H2O [RHEA:10532]
